Chorismate biosynthesis in Aquabacterium olei

Class: Metabolic intermediate biosynthesis. Proteins placed by automatic annotation (unreviewed entries).

Sub-pathway: chorismate from D-erythrose 4-phosphate and phosphoenolpyruvate
Step 1 of 7: 3-deoxy-7-phosphoheptulonate synthase (EC 2.5.1.54). Genes: DEH84_01020 (A0A2U8FMR4)
  D-erythrose 4-phosphate + phosphoenolpyruvate + H2O = 7-phospho-2-dehydro-3-deoxy-D-arabino-heptonate + phosphate [RHEA:14717]
Step 2 of 7: 3-dehydroquinate synthase (EC 4.2.3.4). Genes: aroB (DEH84_13395, A0A2U8FVS1)
  7-phospho-2-dehydro-3-deoxy-D-arabino-heptonate = 3-dehydroquinate + phosphate [RHEA:21968]
Step 3 of 7: 3-dehydroquinate dehydratase (EC 4.2.1.10). Genes: aroQ (DEH84_10730, A0A2U8FSR3), aroQ (DEH84_14880, A0A2U8FU19)
  3-dehydroquinate = 3-dehydroshikimate + H2O [RHEA:21096]
Step 4 of 7: shikimate dehydrogenase (NADP(+)) (EC 1.1.1.25). Genes: aroE (DEH84_15335, A0A2U8FUA3)
  shikimate + NADP(+) = 3-dehydroshikimate + NADPH + H(+) [RHEA:17737]
Step 5 of 7: shikimate kinase (EC 2.7.1.71). Genes: aroK (DEH84_13010, A0A2U8FTA0)
  shikimate + ATP = 3-phosphoshikimate + ADP + H(+) [RHEA:13121]
Step 6 of 7: 3-phosphoshikimate 1-carboxyvinyltransferase (EC 2.5.1.19). Genes: aroA (DEH84_13605, A0A2U8FTG8)
  3-phosphoshikimate + phosphoenolpyruvate = 5-O-(1-carboxyvinyl)-3-phosphoshikimate + phosphate [RHEA:21256]
Step 7 of 7: chorismate synthase (EC 4.2.3.5). Genes: aroC (DEH84_11115, A0A2U8FS85)
  5-O-(1-carboxyvinyl)-3-phosphoshikimate = chorismate + phosphate [RHEA:21020]
